Collagen formation

Organism: Sus scrofa
Source: Reactome R-SSC-1474290; GO: collagen fibril organization (GO:0030199)

Inferred computationally, by protein orthology, from the curated human pathway; names of forms and residue numbers follow that pathway's proteins.

References, PMID: 9724608, 17850181, 7574488, 18220798, 16751282, 14698617, 19242489, 19694448, 19693541, 12064927, 18487200

Part of: Extracellular matrix organization
Child pathways:
- Assembly of collagen fibrils and other multimeric structures
- Collagen biosynthesis and modifying enzymes

Members (sub-pathways included) (75): A0A8D0Z2X8, ADAMTS14, ADAMTS2, ADAMTS3, BMP1, CD151, COL10A1, COL11A1, COL11A2, COL12A1, COL13A1, COL14A1, COL15A1, COL16A1, COL17A1, COL18A1, COL19A1, COL1A2, COL20A1, COL21A1, COL22A1, COL23A1, COL24A1, COL25A1, COL27A1, COL28A1, COL2A1, COL3A1, COL4A1, COL4A2, COL4A4, COL4A5, COL4A6, COL5A1, COL5A2, COL5A3, COL6A1, COL6A2, COL6A3, COL6A5, COL6A6, COL7A1, COL8A1, COL8A2, COL9A1, COL9A2, COL9A3, COLGALT1, COLGALT2, CRTAP, DST, ITGA6, ITGB4, LAMA3, LOX, LOXL1, LOXL2, LOXL3, LOXL4, MEGF11, P3H1, P3H2, P3H3, P4HB, PCOLCE, PCOLCE2, PLEC, PLOD1, PLOD2, PLOD3, PPIB, PXDN, SERPINH1, TLL1, TLL2